S-adenosyl-L-methionine biosynthesis in Arcobacter caeni

Class: Amino-acid biosynthesis. Proteins placed by automatic annotation (unreviewed entries).

Other members. Genes: B0174_02430 (A0A363D4F3)
